A KEGG organism pathway
Organism: Natronococcus occultus (Prokaryotes > Archaea > Methanobacteriota > Natronococcus)
Projected from a reference pathway through KEGG orthologs, so not all of it need apply to this organism.

Genes
- Natoc_0801: preprotein translocase subunit SecD [K03072]
- Natoc_0800: preprotein translocase subunit SecF [K03074]
- Natoc_3456: protein translocase subunit secY/sec61 alpha [K03076]
- Natoc_0112: signal recognition particle-docking protein FtsY [K03110]
- Natoc_0126: signal recognition particle GTPase [K03106; EC 3.6.5.4]
- Natoc_1148: twin arginine-targeting protein translocase, TatA/E family [K03116]
- Natoc_2287: twin arginine-targeting protein translocase, TatA/E family [K03116]
- Natoc_3906: Sec-independent protein secretion pathway component TatC [K03118]
- Natoc_3907: Sec-independent protein secretion pathway component TatC [K03118]

This pathway is Bacterial secretion system - Natronococcus occultus.
KEGG pathway nou03070
Class: Environmental Information Processing > Membrane transport
